A KEGG organism pathway
Organism: Salinicola sp. JS01 (Prokaryotes > Bacteria > other Gammaproteobacteria > Salinicola)
Derived from the reference map by orthology, which does not show that the pathway is active here.

Genes
  dnaB (QO259_00685): replicative DNA helicase [K02314; EC 5.6.2.3]
  dnaB (QO259_02635): replicative DNA helicase [K02314; EC 5.6.2.3]
  dnaG (QO259_14875): DNA primase [K02316; EC 2.7.7.101]
  polA (QO259_01395): DNA polymerase I [K02335; EC 2.7.7.7]
  dnaE (QO259_14410): DNA polymerase III subunit alpha [K02337; EC 2.7.7.7]
  dnaN (QO259_18985): DNA polymerase III subunit beta [K02338; EC 2.7.7.7]
  QO259_12785: DNA polymerase III subunit chi [K02339; EC 2.7.7.7]
  holA (QO259_06810): DNA polymerase III subunit delta [K02340; EC 2.7.7.7]
  QO259_07540: DNA polymerase III subunit delta' [K02341; EC 2.7.7.7]
  QO259_05355: 3'-5' exonuclease [K02342; EC 2.7.7.7]
  dnaQ (QO259_08785): DNA polymerase III subunit epsilon [K02342; EC 2.7.7.7]
  rnhA (QO259_08790): ribonuclease HI [K03469; EC 3.1.26.4]
  rnhB (QO259_14415): ribonuclease HII [K03470; EC 3.1.26.4]

This pathway is DNA replication - Salinicola sp. JS01.
KEGG pathway sajs03030
Class: Genetic Information Processing > Replication and repair
